Methane metabolism - Candidatus Phytoplasma fraxini
KEGG pathway pfra00680
Organism: Candidatus Phytoplasma fraxini (Prokaryotes > Bacteria > Mycoplasmatota > Phytoplasma)
Projected from a reference pathway through KEGG orthologs, so not all of it need apply to this organism.
Only part of this genome's gene assignments is listed here.
Class: Metabolism > Energy metabolism

Formaldehyde assimilation, ribulose monophosphate pathway (module M00345, partly present):
1) D-Ribulose 5-phosphate + Formaldehyde => D-arabino-Hex-3-ulose 6-phosphate. Reaction R05338.
2) D-arabino-Hex-3-ulose 6-phosphate => D-Fructose 6-phosphate. Reaction R05339.
3) D-Fructose 6-phosphate => D-Fructose 1,6-bisphosphate. ATP + D-Fructose 6-phosphate <=> ADP + D-Fructose 1,6-bisphosphate (R00756, EC 2.7.1.11). Catalysed by 6-phosphofructokinase 1: pfkA (AshY1_03120).
4) D-Fructose 1,6-bisphosphate <=> D-Glyceraldehyde 3-phosphate. D-Fructose 1,6-bisphosphate <=> Glycerone phosphate + D-Glyceraldehyde 3-phosphate (R01068, EC 4.1.2.13). Catalysed by fructose-bisphosphate aldolase, class II: fba (AshY1_03150).

Further reactions:
2-Phospho-D-glycerate <=> Phosphoenolpyruvate. 2-Phospho-D-glycerate <=> Phosphoenolpyruvate + H2O (R00658, EC 4.2.1.11). Catalysed by enolase 1/2/3: eno (AshY1_03090).
Acetate <=> Acetyl phosphate. ATP + Acetate <=> ADP + Acetyl phosphate (R00315, EC 2.7.2.1). Catalysed by acetate kinase: ackA (AshY1_03170).
2-Phospho-D-glycerate <=> 3-Phospho-D-glycerate (R01518, EC 5.4.2.12). Catalysed by 2,3-bisphosphoglycerate-independent phosphoglycerate mutase: gpmI (AshY1_03100).
